Organism: Natronorubrum tibetense GA33. Proteins placed by automatic annotation (unreviewed entries).

Sub-pathway: FAD from FMN
Step 1 of 1: FAD synthase (EC 2.7.7.2). Genes: ribL (C496_02247, L9W879)
  FMN + ATP + H(+) = FAD + diphosphate [RHEA:17237]

Pathway: FAD biosynthesis (cofactor biosynthesis) in Natronorubrum tibetense GA33.
